Beta-alanine biosynthesis in Vanilla planifolia

Class: Amino-acid biosynthesis. Proteins placed by automatic annotation (unreviewed entries).

Other members. Genes: HPP92_007961 (A0A835RJ47)
